# Protein modification > glycosylation > O-linked glycosylation

Organism: Zostera marina
Source: MapMan bin assignment (PLAZA 5.0)

Protein modification > glycosylation > O-linked glycosylation > hydroxyproline O-linked glycosylation (16):
Zosma06g26000, Zosma05g19510, Zosma03g05860, Zosma05g01030, Zosma06g16050, Zosma03g01870, Zosma04g24810, Zosma03g23690, Zosma06g16100, Zosma01g41290, Zosma01g41300, Zosma04g10600, Zosma03g02530, Zosma01g01620, Zosma01g01370, Zosma05g00090

Protein modification > glycosylation > O-linked glycosylation > serine/threonine O-linked glycosylation (2):
Zosma02g13080 Zosma04g23540

Identifier: 18.1.2
Parent bin: Protein modification > glycosylation
Child terms with annotated genes: Protein modification > glycosylation > O-linked glycosylation > hydroxyproline O-linked glycosylation (16); Protein modification > glycosylation > O-linked glycosylation > serine/threonine O-linked glycosylation (2)
